Organism: Steroidobacter denitrificans. Proteins placed by automatic annotation (unreviewed entries).

Sub-pathway: malonyl-CoA from acetyl-CoA
Step 1 of 1: biotin carboxylase (EC 6.3.4.14). Genes: ACG33_03665 (A0A127F739), ACG33_12110 (A0A127FDU8)
  N(6)-biotinyl-L-lysyl-[protein] + hydrogencarbonate + ATP = N(6)-carboxybiotinyl-L-lysyl-[protein] + ADP + phosphate + H(+) [RHEA:13501]
Step 1 of 1: acetyl-CoA carboxytransferase (EC 2.1.3.15). Genes: accA (ACG33_09535, A0A127FA86), accD (ACG33_10365, A0A127FAP5)
  N(6)-carboxybiotinyl-L-lysyl-[protein] + acetyl-CoA = N(6)-biotinyl-L-lysyl-[protein] + malonyl-CoA [RHEA:54728]

Pathway: malonyl-CoA biosynthesis (lipid metabolism) in Steroidobacter denitrificans.
